Aromatic Compounds Degradation, B Ketoadipate pathway in Aliicoccus persicus IBRC M10081
Subsystem of EMBL GEMs Aliicoccus persicus IBRC M10081, a genome-scale metabolic model of Aliicoccus persicus IBRC M10081. It holds 4 reactions and 1 gene.
The model file names no subsystems; reactions are grouped by the subsystem or pathway that their identifiers have in BiGG, VMH, KEGG or MetaCyc, so a group may be only a fragment of its pathway.

1. Dehydroshikimate dehydratase, EC 4.2.1.118
   3-Dehydroshikimate => H2O + 3,4-Dihydroxybenzoate  (cytosol)

2. Protocatechuate 3 4 dioxygenase, EC 1.13.11.3
   O2 + 3,4-Dihydroxybenzoate => 2 H+ + Cis,cis-Butadiene-1,2,4-tricarboxylate  (cytosol)

3. MUCCY kt, EC 5.5.1.2
   H+ + Cis,cis-Butadiene-1,2,4-tricarboxylate => 4-Carboxymuconolactone  (cytosol)

4. 3-oxoadipate enol-lactone hydrolase, EC 3.1.1.24
   H2O + 5-Oxo-4,5-dihydrofuran-2-acetate => H+ + 3-Oxoadipate  (cytosol)
   Genes: WP_091473916.1